Exchange/demand reaction in Bacteroides rodentium JCM 16496
Subsystem of AGORA2 Bacteroides rodentium JCM 16496, a genome-scale metabolic model of Bacteroides rodentium JCM 16496, version 2.01. It holds 88 reactions and 127 genes.

1. Demand for ATP, Cytosolic (DM_atp_c_)
   ATP + H2O -> ADP + H+ + phosphate  (cytosol)
   MetaNetX MNXR892

2. DNA replication (dreplication)
   -> DNA replication  (cytosol)
   Genes: Bacteroides_rodentium_JCM_16496__.RAST.CDS.684 and unknown gene and Bacteroides_rodentium_JCM_16496__.RAST.CDS.1850 and Bacteroides_rodentium_JCM_16496__.RAST.CDS.4245 and Bacteroides_rodentium_JCM_16496__.RAST.CDS.2878 and (Bacteroides_rodentium_JCM_16496__.RAST.CDS.2508 or Bacteroides_rodentium_JCM_16496__.RAST.CDS.2509) and unknown gene and Bacteroides_rodentium_JCM_16496__.RAST.CDS.4490 and unknown gene and (Bacteroides_rodentium_JCM_16496__.RAST.CDS.5242 or Bacteroides_rodentium_JCM_16496__.RAST.CDS.5243) and Bacteroides_rodentium_JCM_16496__.RAST.CDS.5162 and unknown genes and (Bacteroides_rodentium_JCM_16496__.RAST.CDS.1489 or Bacteroides_rodentium_JCM_16496__.RAST.CDS.1490) and Bacteroides_rodentium_JCM_16496__.RAST.CDS.4395 and unknown gene and Bacteroides_rodentium_JCM_16496__.RAST.CDS.1378 and Bacteroides_rodentium_JCM_16496__.RAST.CDS.1125 and Bacteroides_rodentium_JCM_16496__.RAST.CDS.4787 and Bacteroides_rodentium_JCM_16496__.RAST.CDS.4484 and unknown gene and (Bacteroides_rodentium_JCM_16496__.RAST.CDS.2639 or Bacteroides_rodentium_JCM_16496__.RAST.CDS.780 or Bacteroides_rodentium_JCM_16496__.RAST.CDS.867 or Bacteroides_rodentium_JCM_16496__.RAST.CDS.3451 or Bacteroides_rodentium_JCM_16496__.RAST.CDS.2386 or Bacteroides_rodentium_JCM_16496__.RAST.CDS.521 or Bacteroides_rodentium_JCM_16496__.RAST.CDS.1160 or Bacteroides_rodentium_JCM_16496__.RAST.CDS.2640 or Bacteroides_rodentium_JCM_16496__.RAST.CDS.2750 or Bacteroides_rodentium_JCM_16496__.RAST.CDS.2749 or Bacteroides_rodentium_JCM_16496__.RAST.CDS.1981 or Bacteroides_rodentium_JCM_16496__.RAST.CDS.866) and (Bacteroides_rodentium_JCM_16496__.RAST.CDS.763 or Bacteroides_rodentium_JCM_16496__.RAST.CDS.762)

3. Protein biosynthesis (pbiosynthesis)
   -> Protein biosynthesis  (cytosol)
   Genes: Bacteroides_rodentium_JCM_16496__.RAST.CDS.3720 and Bacteroides_rodentium_JCM_16496__.RAST.CDS.931 and Bacteroides_rodentium_JCM_16496__.RAST.CDS.5244 and Bacteroides_rodentium_JCM_16496__.RAST.CDS.822 and (Bacteroides_rodentium_JCM_16496__.RAST.CDS.658 or Bacteroides_rodentium_JCM_16496__.RAST.CDS.659 or Bacteroides_rodentium_JCM_16496__.RAST.CDS.660) and Bacteroides_rodentium_JCM_16496__.RAST.CDS.951 and Bacteroides_rodentium_JCM_16496__.RAST.CDS.937 and Bacteroides_rodentium_JCM_16496__.RAST.CDS.930 and Bacteroides_rodentium_JCM_16496__.RAST.CDS.5161 and Bacteroides_rodentium_JCM_16496__.RAST.CDS.1469 and Bacteroides_rodentium_JCM_16496__.RAST.CDS.952 and (Bacteroides_rodentium_JCM_16496__.RAST.CDS.1250 or Bacteroides_rodentium_JCM_16496__.RAST.CDS.1251 or Bacteroides_rodentium_JCM_16496__.RAST.CDS.1249) and Bacteroides_rodentium_JCM_16496__.RAST.CDS.947 and Bacteroides_rodentium_JCM_16496__.RAST.CDS.938 and Bacteroides_rodentium_JCM_16496__.RAST.CDS.954 and (Bacteroides_rodentium_JCM_16496__.RAST.CDS.1438 or Bacteroides_rodentium_JCM_16496__.RAST.CDS.1439) and Bacteroides_rodentium_JCM_16496__.RAST.CDS.936 and Bacteroides_rodentium_JCM_16496__.RAST.CDS.958 and Bacteroides_rodentium_JCM_16496__.RAST.CDS.2472 and Bacteroides_rodentium_JCM_16496__.RAST.CDS.2220 and Bacteroides_rodentium_JCM_16496__.RAST.CDS.1644 and Bacteroides_rodentium_JCM_16496__.RAST.CDS.4127 and Bacteroides_rodentium_JCM_16496__.RAST.CDS.946 and Bacteroides_rodentium_JCM_16496__.RAST.CDS.1471 and Bacteroides_rodentium_JCM_16496__.RAST.CDS.4133 and Bacteroides_rodentium_JCM_16496__.RAST.CDS.4125 and Bacteroides_rodentium_JCM_16496__.RAST.CDS.944 and unknown gene and Bacteroides_rodentium_JCM_16496__.RAST.CDS.939 and Bacteroides_rodentium_JCM_16496__.RAST.CDS.5118 and Bacteroides_rodentium_JCM_16496__.RAST.CDS.4310 and unknown gene and Bacteroides_rodentium_JCM_16496__.RAST.CDS.3920 and unknown gene and Bacteroides_rodentium_JCM_16496__.RAST.CDS.955 and Bacteroides_rodentium_JCM_16496__.RAST.CDS.1518 and Bacteroides_rodentium_JCM_16496__.RAST.CDS.1812 and Bacteroides_rodentium_JCM_16496__.RAST.CDS.926 and Bacteroides_rodentium_JCM_16496__.RAST.CDS.943 and Bacteroides_rodentium_JCM_16496__.RAST.CDS.4512 and Bacteroides_rodentium_JCM_16496__.RAST.CDS.4511 and Bacteroides_rodentium_JCM_16496__.RAST.CDS.941 and Bacteroides_rodentium_JCM_16496__.RAST.CDS.3722 and Bacteroides_rodentium_JCM_16496__.RAST.CDS.950 and Bacteroides_rodentium_JCM_16496__.RAST.CDS.1484 and unknown gene and Bacteroides_rodentium_JCM_16496__.RAST.CDS.928 and Bacteroides_rodentium_JCM_16496__.RAST.CDS.2541 and Bacteroides_rodentium_JCM_16496__.RAST.CDS.2168 and Bacteroides_rodentium_JCM_16496__.RAST.CDS.5079 and Bacteroides_rodentium_JCM_16496__.RAST.CDS.957 and Bacteroides_rodentium_JCM_16496__.RAST.CDS.4223 and Bacteroides_rodentium_JCM_16496__.RAST.CDS.948 and (Bacteroides_rodentium_JCM_16496__.RAST.CDS.1883 or Bacteroides_rodentium_JCM_16496__.RAST.CDS.1884) and Bacteroides_rodentium_JCM_16496__.RAST.CDS.4224 and Bacteroides_rodentium_JCM_16496__.RAST.CDS.949 and Bacteroides_rodentium_JCM_16496__.RAST.CDS.1516 and Bacteroides_rodentium_JCM_16496__.RAST.CDS.945 and Bacteroides_rodentium_JCM_16496__.RAST.CDS.2588 and Bacteroides_rodentium_JCM_16496__.RAST.CDS.4679 and Bacteroides_rodentium_JCM_16496__.RAST.CDS.953 and Bacteroides_rodentium_JCM_16496__.RAST.CDS.935 and Bacteroides_rodentium_JCM_16496__.RAST.CDS.1517 and Bacteroides_rodentium_JCM_16496__.RAST.CDS.940 and (Bacteroides_rodentium_JCM_16496__.RAST.CDS.4283 or Bacteroides_rodentium_JCM_16496__.RAST.CDS.4284) and (Bacteroides_rodentium_JCM_16496__.RAST.CDS.4457 or Bacteroides_rodentium_JCM_16496__.RAST.CDS.4456 or Bacteroides_rodentium_JCM_16496__.RAST.CDS.4455) and (Bacteroides_rodentium_JCM_16496__.RAST.CDS.797 or Bacteroides_rodentium_JCM_16496__.RAST.CDS.796) and Bacteroides_rodentium_JCM_16496__.RAST.CDS.1478 and unknown gene and Bacteroides_rodentium_JCM_16496__.RAST.CDS.4755 and Bacteroides_rodentium_JCM_16496__.RAST.CDS.4126 and (Bacteroides_rodentium_JCM_16496__.RAST.CDS.1513 or Bacteroides_rodentium_JCM_16496__.RAST.CDS.3112 or Bacteroides_rodentium_JCM_16496__.RAST.CDS.3113) and Bacteroides_rodentium_JCM_16496__.RAST.CDS.929 and Bacteroides_rodentium_JCM_16496__.RAST.CDS.1470 and Bacteroides_rodentium_JCM_16496__.RAST.CDS.3723 and Bacteroides_rodentium_JCM_16496__.RAST.CDS.4225 and Bacteroides_rodentium_JCM_16496__.RAST.CDS.942

4. RNA transcription (rtranscription)
   -> RNA transcription  (cytosol)
   Genes: Bacteroides_rodentium_JCM_16496__.RAST.CDS.4307 and Bacteroides_rodentium_JCM_16496__.RAST.CDS.927 and Bacteroides_rodentium_JCM_16496__.RAST.CDS.329 and unknown gene and (Bacteroides_rodentium_JCM_16496__.RAST.CDS.2459 or Bacteroides_rodentium_JCM_16496__.RAST.CDS.2458) and (Bacteroides_rodentium_JCM_16496__.RAST.CDS.1468 or Bacteroides_rodentium_JCM_16496__.RAST.CDS.1467) and (Bacteroides_rodentium_JCM_16496__.RAST.CDS.2843 or Bacteroides_rodentium_JCM_16496__.RAST.CDS.2844) and Bacteroides_rodentium_JCM_16496__.RAST.CDS.4483 and unknown gene and Bacteroides_rodentium_JCM_16496__.RAST.CDS.1466 and unknown genes and Bacteroides_rodentium_JCM_16496__.RAST.CDS.5089

Boundary reactions, cytosol, leaves the system: 2-(Hydroxymethyl)phenol; 4-Hydroxy-benzyl alcohol; 5-deoxyribose.

Boundary reactions, cytosol, both ways: 4,5-dihydroxy-2,3-pentanedione; Produced biomass.

Boundary reactions, extracellular space, both ways: 1,2-Diacyl-sn-glycerol (dioctadecanoyl, n-C18:0); meso-2,6-Diaminoheptanedioate; Acetate; Adenosine; Adenosylcobalamin; L-arabinose; Arabinotriose; L-arginine; calcium(2+); Cob(I)alamin; Cob(II)alamin; Cadmium; cellobiose; L-cysteinylglycine; Citrate; Chloride; Carbon dioxide; Co2+; chromate; Cu2+; Cytidine; 2-deoxyadenosine; Deoxycytidine; Deoxyguanosine; Deoxyinosine; Deoxyuridine; Fe2+; Fe3+; Folate; Formate; galactitol; D-Galacturonate; D-glucose; D-glucuronate; Guanosine; Oxidized glutathione; proton; Water; Hg2+; L-isoleucine; Indole; Inosine; potassium; D-lactate; Lactose; L-leucine; L-lysine; Maltose; D-Mannose; mannotriose (beta-1,4); magnesium; Mn2+; Menaquinone 7; Sodium; Ammonium; O2; Lead; Protoheme; hydrogenphosphate; Diphosphate; Putrescine; Raffinose; Riboflavin; L-Rhamnose; Salicin; L-serine; Siroheme; sulfate; Spermidine; Stachyose; Succinate; Sucrose; L-threonine; Thymidine; tetradecanoate (n-C14:0); Uridine; L-valine; aldehydo-D-xylose; Zinc.